MapMan bin: Protein homeostasis > ubiquitin-proteasome system > ubiquitin-fold protein conjugation > Cullin-based ubiquitylation complexes > CUL3-BTB E3 ubiquitin ligase complexes > BTB/POZ substrate adaptor activities > substrate adaptor (BPM)
Species: Physcomitrium patens
Database: MapMan bin assignment (PLAZA 5.0)
Identifier: 19.2.2.8.2.2.6
Parent bin: Protein homeostasis > ubiquitin-proteasome system > ubiquitin-fold protein conjugation > Cullin-based ubiquitylation complexes > CUL3-BTB E3 ubiquitin ligase complexes > BTB/POZ substrate adaptor activities

Genes assigned to this bin (4):
LOC112289783, LOC112289847, Pp3c17_930, Pp3c17_931
